Iodobacter fluviatilis PCH194

Carbohydrate-active enzymes of this genome, by CAZy family (locus or protein name [GenBank protein]).
Taxonomy ID: 537
Lineage: cellular organisms; Bacteria; Pseudomonadati; Pseudomonadota; Betaproteobacteria; Neisseriales; Chitinibacteraceae; Iodobacter
Glycoside Hydrolases (GH) in 35 proteins; GlycosylTransferases (GT) in 51 proteins; Carbohydrate Esterases (CE) in 2 proteins; Auxiliary Activitys (AA) in 1 proteins; Carbohydrate-Binding Modules (CBM) in 12 proteins

GH13 (4): C1H71_17695 [QBC45185.1]; C1H71_03040 [QBC42630.1]; C1H71_05615 (TreC) [QBC43077.1]; C1H71_00935 [QBC42262.1]
GH18 (3): C1H71_11550 [QBC44099.1]; C1H71_01440 (fragment) [QBC42353.1]; C1H71_01445 (fragment) [QBC42354.1]
GH19 (1): C1H71_11195 [QBC44039.1]
GH20 (1): C1H71_11350 [QBC45720.1]
GH23 (5): C1H71_14685 [QBC44649.1]; C1H71_06010 [QBC43150.1]; C1H71_10145 [QBC43873.1]; C1H71_02440 [QBC42527.1]; C1H71_00575 [QBC42198.1]
GH23+CBM50+CBM50+CBM50 (1): C1H71_11905 [QBC44165.1]
GH24 (1): C1H71_11280 [QBC44054.1]
GH33 (1): C1H71_04535 [QBC42887.1]
GH39 (2): C1H71_15730 [QBC44841.1]; C1H71_11475 [QBC44086.1]
GH73 (1): C1H71_14995 (FlgJ) [QBC44707.1]
GH102 (1): C1H71_18435 [QBC45317.1]
GH103 (1): C1H71_01470 (MltB) [QBC42358.1]
GH125 (3): C1H71_17070 (fragment) [QBC45078.1]; C1H71_17075 (fragment) [QBC45079.1]; C1H71_17065 (fragment) [QBC45077.1]
GHnc (4): C1H71_20295 (fragment) [QBC45886.1]; C1H71_20570 [QBC45935.1]; C1H71_06945 [QBC43301.1]; C1H71_19755 [QBC45540.1]
GT2 (13): C1H71_18890 [QBC45396.1]; C1H71_18680 [QBC45363.1]; C1H71_15710 [QBC45766.1]; C1H71_07805 [QBC43453.1]; C1H71_04105 [QBC42814.1]; C1H71_05855 [QBC43119.1]; C1H71_08385 [QBC43556.1]; C1H71_08370 [QBC43553.1]; C1H71_05430 [QBC43047.1]; C1H71_10830 [QBC43983.1]; C1H71_08985 [QBC43665.1]; C1H71_05435 [QBC43048.1]; C1H71_05870 [QBC43122.1]
GT2+GT2 (2): C1H71_16655 [QBC45003.1]; C1H71_08995 [QBC43667.1]
GT2+GT4 (1): C1H71_16660 [QBC45004.1]
GT4 (11): C1H71_15740 [QBC44843.1]; C1H71_11490 [QBC44089.1]; C1H71_15735 [QBC44842.1]; C1H71_11470 [QBC44085.1]; C1H71_05830 (fragment) [QBC43114.1]; C1H71_05840 (fragment) [QBC43116.1]; C1H71_05800 [QBC43108.1]; C1H71_05835 (fragment) [QBC43115.1]; C1H71_05440 [QBC43049.1]; C1H71_04110 [QBC42815.1]; C1H71_02125 [QBC42472.1]
GT4+GT4 (1): C1H71_05845 (fragment) [QBC43117.1]
GT5 (1): C1H71_14815 [QBC44674.1]
GT9 (2): C1H71_16000 (WaaF) [QBC44886.1]; C1H71_08725 (WaaC) (fragment) [QBC43617.1]
GT14 (2): C1H71_12350 (fragment) [QBC44244.1]; C1H71_12345 (fragment) [QBC44243.1]
GT19 (1): C1H71_18790 [QBC45379.1]
GT26 (1): C1H71_11495 [QBC44090.1]
GT28 (1): C1H71_07405 (MurG) [QBC45665.1]
GT30 (1): C1H71_08730 [QBC43618.1]
GT35 (1): C1H71_14820 [QBC44675.1]
GT41 (2): C1H71_11205 [QBC44041.1]; C1H71_01895 [QBC42435.1]
GT51 (2): C1H71_12725 (MtgA) [QBC44305.1]; C1H71_10200 [QBC43883.1]
GT83 (1): C1H71_18870 [QBC45392.1]
GT104 (1): C1H71_11580 [QBC44105.1]
GT107+GT107 (1): C1H71_08980 [QBC43664.1]
GT119 (2): C1H71_07400 (FtsW) [QBC43385.1]; C1H71_06940 [QBC43300.1]
GT121 (1): C1H71_08375 [QBC43554.1]
GTnc (2): C1H71_11485 [QBC44088.1]; C1H71_08380 [QBC43555.1]
CE9 (1): C1H71_00810 (NagA) [QBC42240.1]
CE11 (1): C1H71_07435 [QBC43389.1]
AA10+CBM5 (1): C1H71_12210 [QBC44217.1]
CBM5+CBM5+GH19 (1): C1H71_15980 [QBC44882.1]
CBM5+GH18 (2): C1H71_04715 [QBC42920.1]; C1H71_10510 [QBC43936.1]
CBM48+GH13 (3): C1H71_14765 [QBC44664.1]; C1H71_14770 (GlgX) [QBC44665.1]; C1H71_09870 [QBC43824.1]
CBM50 (4): C1H71_19605 [QBC45512.1]; C1H71_18270 [QBC45286.1]; C1H71_05230 [QBC43008.1]; C1H71_00640 [QBC42210.1]